# Protein modification > phosphorylation > protein kinase (Haspin)

Organism: Schrenkiella parvula
Source: MapMan bin assignment (PLAZA 5.0)

Genes assigned to this bin (1):
- Sp1g08060

Identifier: 18.4.11
Parent bin: Protein modification > phosphorylation
